DTDP-L-rhamnose biosynthesis in Litoreibacter ponti

Class: Carbohydrate biosynthesis. Proteins placed by automatic annotation (unreviewed entries).

Member: dTDP-4-dehydrorhamnose 3,5-epimerase (EC 5.1.3.13). Genes: C8N43_2400 (A0A2T6BNS6)
  dTDP-4-dehydro-6-deoxy-alpha-D-glucose = dTDP-4-dehydro-beta-L-rhamnose [RHEA:16969]
Member: dTDP-4-dehydrorhamnose reductase (EC 1.1.1.133). Genes: C8N43_2398 (A0A2T6BP14)
  dTDP-beta-L-rhamnose + NADP(+) = dTDP-4-dehydro-beta-L-rhamnose + NADPH + H(+) [RHEA:21796]
